MapMan bin: signalling > phosphinositides > phosphoinositide phospholipase C
Species: Chlamydomonas reinhardtii
Database: MapMan bin assignment (MapMan 3, JGI v5.5)
Identifier: 30.4.4
Parent bin: signalling > phosphinositides

Genes assigned to this bin (1):
- CHLRE_06g270200v5 (uncharacterized protein)
